MapMan bin: Photosynthesis > photophosphorylation > linear electron flow > ferredoxin electron carrier activities > non-NADP-reduction-targeted ferredoxin (FdC)
Species: Vaccinium macrocarpon
Database: MapMan bin assignment (PLAZA 5.0)
Identifier: 1.1.5.1.2
Parent bin: Photosynthesis > photophosphorylation > linear electron flow > ferredoxin electron carrier activities

Genes assigned to this bin (1):
- vmacro14164
